L-methionine biosynthesis via de novo pathway in Desulfitobacterium hafniense DCB-2

Class: Amino-acid biosynthesis. Proteins placed by automatic annotation (unreviewed entries).

Sub-pathway: L-homoserine from L-aspartate
Step 1 of 3: aspartate kinase (EC 2.7.2.4). Genes: Dhaf_3659 (B8FQY9)
  L-aspartate + ATP = 4-phospho-L-aspartate + ADP [RHEA:23776]
Step 2 of 3: aspartate-semialdehyde dehydrogenase (EC 1.2.1.11). Genes: asd (Dhaf_3660, B8FQZ0)
  L-aspartate 4-semialdehyde + phosphate + NADP(+) = 4-phospho-L-aspartate + NADPH + H(+) [RHEA:24284]
Step 3 of 3: homoserine dehydrogenase (EC 1.1.1.3). Genes: Dhaf_2479 (B8FU93), Dhaf_1386 (B8G2C4)
  L-homoserine + NADP(+) = L-aspartate 4-semialdehyde + NADPH + H(+) [RHEA:15761]
